Organism: Bifiguratus adelaidae. Proteins placed by automatic annotation (unreviewed entries).

Other members. Genes: BZG36_03323 (A0A261XXT9)

Pathway: protein lipoylation via endogenous pathway (protein modification) in Bifiguratus adelaidae.
